Organism: Oryza sativa Japonica Group
Source: MapMan bin assignment (MapMan store resource 541)

Genes assigned to this bin (1):
- LOC4350991 (uncharacterized LOC4350991)

MapMan bin: Protein homeostasis > ubiquitin-proteasome system > N-degron pathways > Pro/N-degron pathway > GID ubiquitination complex > component GID5
Identifier: 19.2.1.3.1.5
Parent bin: Protein homeostasis > ubiquitin-proteasome system > N-degron pathways > Pro/N-degron pathway > GID ubiquitination complex
